Organism: Olea europaea
Source: MapMan bin assignment (PLAZA 5.0)

Genes assigned to this bin (1):
- Oeu036675.1

MapMan bin: RNA biosynthesis > RNA polymerase III-dependent transcription > TFIIIc transcription factor complex > component TFC2/YY1
Identifier: 15.4.4.2
Parent bin: RNA biosynthesis > RNA polymerase III-dependent transcription > TFIIIc transcription factor complex
